A KEGG organism pathway
Organism: Halorhabdus tiamatea (Prokaryotes > Archaea > Methanobacteriota > Halorhabdus)
Genes are placed on KEGG's reference pathway by orthology. The organism may not use every step.
Only part of this genome's gene assignments is listed here.

Reaction sequence 1 (genes listed for only part of it):
Step 1: D-Fructose 6-phosphate + D-Glyceraldehyde 3-phosphate <=> D-Erythrose 4-phosphate + D-Xylulose 5-phosphate. Reaction R01067.
Step 2: D-Erythrose 4-phosphate + D-Fructose 6-phosphate <=> Sedoheptulose 7-phosphate + D-Glyceraldehyde 3-phosphate. Sedoheptulose 7-phosphate + D-Glyceraldehyde 3-phosphate <=> D-Erythrose 4-phosphate + D-Fructose 6-phosphate (R08575, EC 2.2.1.2). Catalysed by transaldolase: HTIA_0717.
Step 3: Sedoheptulose 7-phosphate + D-Glyceraldehyde 3-phosphate <=> D-Ribose 5-phosphate + D-Xylulose 5-phosphate. Reaction R01641.
Step 4: D-Xylulose 5-phosphate <=> D-Ribulose 5-phosphate. D-Ribulose 5-phosphate <=> D-Xylulose 5-phosphate (R01529, EC 5.1.3.1). Catalysed by ribulose-phosphate 3-epimerase: HTIA_0711.
Step 5: D-Ribulose 5-phosphate <=> D-Ribose 5-phosphate. D-Ribose 5-phosphate <=> D-Ribulose 5-phosphate (R01056, EC 5.3.1.6). Catalysed by ribose 5-phosphate isomerase A: HTIA_0710.

Reaction sequence 2 (genes listed for only part of it):
Step 1: beta-D-Glucose 6-phosphate => D-Glucono-1,5-lactone 6-phosphate. Reaction R02736 or R10907.
Step 2: D-Glucono-1,5-lactone 6-phosphate => 6-Phospho-D-gluconate. Reaction R02035.
Step 3: 6-Phospho-D-gluconate => D-Ribulose 5-phosphate. Reaction R01528 or R10221.
Step 4: D-Ribulose 5-phosphate <=> D-Xylulose 5-phosphate. Reaction R01529 (HTIA_0711), as in step 4 of reaction sequence 1.
Step 5: From the product of step 3: D-Ribulose 5-phosphate <=> D-Ribose 5-phosphate. Reaction R01056 (HTIA_0710), as in step 5 of reaction sequence 1.
Step 6: D-Ribose 5-phosphate + D-Xylulose 5-phosphate <=> Sedoheptulose 7-phosphate + D-Glyceraldehyde 3-phosphate. Reaction R01641.
Step 7: Sedoheptulose 7-phosphate + D-Glyceraldehyde 3-phosphate <=> D-Erythrose 4-phosphate + D-Fructose 6-phosphate. Reaction R08575 (HTIA_0717), as in step 2 of reaction sequence 1.
Step 8: D-Erythrose 4-phosphate + D-Xylulose 5-phosphate <=> D-Fructose 6-phosphate + D-Glyceraldehyde 3-phosphate. Reaction R01067.
Step 9: D-Fructose 6-phosphate <=> alpha-D-Glucose 6-phosphate. alpha-D-Glucose 6-phosphate <=> D-Fructose 6-phosphate (R13199, EC 5.3.1.9). Catalysed by glucose-6-phosphate isomerase: HTIA_2084.
Step 10: alpha-D-Glucose 6-phosphate <=> beta-D-Glucose 6-phosphate (R02739, EC 5.3.1.9). Catalysed by glucose-6-phosphate isomerase: HTIA_2084.

Further reactions:
* D-Fructose 1,6-bisphosphate <=> D-Glyceraldehyde 3-phosphate. D-Fructose 1,6-bisphosphate <=> Glycerone phosphate + D-Glyceraldehyde 3-phosphate (R01068, EC 4.1.2.13). Catalysed by fructose-bisphosphate aldolase / 2-amino-3,7-dideoxy-D-threo-hept-6-ulosonate synthase: HTIA_1098.
* 2-Dehydro-3-deoxy-6-phospho-D-gluconate <=> D-Glyceraldehyde 3-phosphate + Pyruvate (R05605, EC 4.1.2.14, 4.1.2.55). Catalysed by 2-dehydro-3-deoxy-phosphogluconate/2-dehydro-3-deoxy-6-phosphogalactonate aldolase: HTIA_1214.
* D-Ribose 5-phosphate <=> 5-Phospho-alpha-D-ribose 1-diphosphate. ATP + D-Ribose 5-phosphate <=> AMP + 5-Phospho-alpha-D-ribose 1-diphosphate (R01049, EC 2.7.6.1). Catalysed by ribose-phosphate pyrophosphokinase: HTIA_0712, HTIA_1502.
* 2-Dehydro-3-deoxy-D-gluconate => 2-Dehydro-3-deoxy-6-phospho-D-gluconate. ATP + 2-Dehydro-3-deoxy-D-gluconate <=> ADP + 2-Dehydro-3-deoxy-6-phospho-D-gluconate (R01541, EC 2.7.1.45). Catalysed by 2-dehydro-3-deoxygluconokinase: HTIA_1070.
* alpha-D-Glucose 6-phosphate <=> beta-D-Fructose 6-phosphate (R02740, EC 5.3.1.9). Catalysed by glucose-6-phosphate isomerase: HTIA_2084.
* D-Glycerate => 2-Phospho-D-glycerate. D-Glycerate + ATP <=> 2-Phospho-D-glycerate + ADP (R08572, EC 2.7.1.165). Catalysed by glycerate 2-kinase: HTIA_2237.
* D-Glucose => D-Glucono-1,5-lactone. D-Glucose + Quinone <=> D-Glucono-1,5-lactone + Hydroquinone (R00305, EC 1.1.5.9). Catalysed by glucose dehydrogenase: HTIA_1802.
* D-Ribose <=> D-Ribose 5-phosphate. ATP + D-Ribose <=> ADP + D-Ribose 5-phosphate (R01051, EC 2.7.1.15). Catalysed by ribokinase: HTIA_0439.
* alpha-D-Ribose 1-phosphate <=> D-Ribose 5-phosphate (R01057, EC 5.4.2.7). Catalysed by phosphopentomutase: HTIA_1267.
* 2-Deoxy-D-ribose 1-phosphate <=> 2-Deoxy-D-ribose 5-phosphate (R02749, EC 5.4.2.7). Catalysed by phosphopentomutase: HTIA_1267.
* 2-Deoxy-D-ribose 5-phosphate <=> D-Glyceraldehyde 3-phosphate. 2-Deoxy-D-ribose 5-phosphate <=> D-Glyceraldehyde 3-phosphate + Acetaldehyde (R01066, EC 4.1.2.4). Catalysed by deoxyribose-phosphate aldolase: HTIA_1281.
* Deoxyribose <=> 2-Deoxy-D-ribose 5-phosphate. 2-Deoxy-D-ribose 5-phosphate + ADP <=> Deoxyribose + ATP (R02750, EC 2.7.1.15). Catalysed by ribokinase: HTIA_0439.
* D-Ribose 1,5-bisphosphate <=> D-Ribulose 1,5-bisphosphate (R10555, EC 5.3.1.29). Catalysed by ribose 1,5-bisphosphate isomerase: HTIA_1280.

This pathway is Pentose phosphate pathway - Halorhabdus tiamatea.
KEGG pathway hti00030
Class: Metabolism > Carbohydrate metabolism

Modules complete in this genome:
* PRPP biosynthesis, ribose-5P => PRPP (M00005)
* Pentose phosphate pathway, non-oxidative phase, fructose-6P => ribose-5P (M00007)
